L-serine biosynthesis in Geoglobus ahangari

Class: Amino-acid biosynthesis. Proteins placed by automatic annotation (unreviewed entries).

Sub-pathway: L-serine from 3-phospho-D-glycerate
Step 1 of 3: phosphoglycerate dehydrogenase (EC 1.1.1.95). Genes: GAH_01765 (A0A0F7DBE6)
  (2R)-3-phosphoglycerate + NAD(+) = 3-phosphooxypyruvate + NADH + H(+) [RHEA:12641]

Not placed at a step:
Other members. Genes: GAH_00536 (A0A0F7IHF0)
